EMBL GEMs Streptomyces zinciresistens K42: Putative Transporters
Organism: Streptomyces zinciresistens K42
4 reactions and 3 genes.
The model file names no subsystems; reactions are grouped by the subsystem or pathway that their identifiers have in BiGG, VMH, KEGG or MetaCyc, so a group may be only a fragment of its pathway.

1. D-glucarate transport via proton symport, reversible
   D-Glucarate [extracellular space] + H+ [extracellular space] ⇌ D-Glucarate [cytosol] + H+ [cytosol]
   Genes: WP_007498454.1 or WP_050815147.1

2. 3-hydroxycinnamic acid transport via proton symport, reversible
   3-hydroxycinnamic acid [extracellular space] + H+ [extracellular space] ⇌ 3-hydroxycinnamic acid [cytosol] + H+ [cytosol]
   Genes: WP_007501876.1

3. 3-(3-hydroxyphenyl)propionate transport via proton symport, reversible
   3-(3-hydroxy-phenyl)propionate [extracellular space] + H+ [extracellular space] ⇌ 3-(3-hydroxy-phenyl)propionate [cytosol] + H+ [cytosol]
   Genes: WP_007501876.1

4. 3-phenylpropionate transport via proton symport, reversible
   H+ [extracellular space] + Phenylpropanoate [extracellular space] ⇌ H+ [cytosol] + Phenylpropanoate [cytosol]